CTP biosynthesis via de novo pathway in Rheinheimera riviphila

Class: Pyrimidine metabolism. Proteins placed by automatic annotation (unreviewed entries).

Sub-pathway: UDP from UMP (UMPK route)
Step 1 of 1: UMP kinase (EC 2.7.4.22). Genes: pyrH (EOE67_05365, A0A437R164)
  UMP + ATP = UDP + ADP [RHEA:24400]

Sub-pathway: CTP from UDP
Step 2 of 2: CTP synthase (glutamine hydrolyzing) (EC 6.3.4.2). Genes: pyrG (EOE67_00150, A0A437R4E5)
  UTP + L-glutamine + ATP + H2O = CTP + L-glutamate + ADP + phosphate + 2 H(+) [RHEA:26426]
  L-glutamine + H2O = L-glutamate + NH4(+) [RHEA:15889]
  UTP + NH4(+) + ATP = CTP + ADP + phosphate + 2 H(+) [RHEA:16597]
